Porphyrin and chlorophyll metabolism in unclassified Prevotellaceae (metagenomic species pangenome msp_0300)
Subsystem of Gut microbiome atlas model msp_0300, a genome-scale metabolic model of unclassified Prevotellaceae (metagenomic species pangenome msp_0300). It holds 26 reactions.
The model file names no subsystems; reactions are grouped by the subsystem or pathway that their identifiers have in BiGG, VMH, KEGG or MetaCyc, so a group may be only a fragment of its pathway.

- 2 5-Aminolevulinate => 2 H2O + H+ + Porphobilinogen in the cytosol. 5-Aminolevulinate hydro-lyase(adding 5-aminolevulinate and (EC 4.2.1.24), no gene assigned.
- H2O + 4 Porphobilinogen => 4 NH3 + Hydroxymethylbilane in the cytosol. Porphobilinogen ammonia-lyase (polymerizing) (EC 2.5.1.61, 4.3.1.8), no gene assigned.
- Hydroxymethylbilane <=> H2O + UroporphyrinogenIII in the cytosol. Hydroxymethylbilane hydro-lyase(cyclizing) (EC 4.2.1.75), no gene assigned.
- 4 H+ + UroporphyrinogenIII <=> 4 CO2 + CoproporphyrinogenIII in the cytosol. Uroporphyrinogen-III carboxy-lyase (EC 4.1.1.37), no gene assigned.
- O2 + 2 H+ + CoproporphyrinogenIII => 2 H2O + 2 CO2 + ProtoporphyrinogenIX in the cytosol. Coproporphyrinogen:oxygen oxidoreductase(decarboxylating) (EC 1.3.3.3), no gene assigned.
- 2 S-Adenosyl-L-methionine + CoproporphyrinogenIII <=> 2 CO2 + 2 L-Methionine + ProtoporphyrinogenIX + 2 5'-Deoxyadenosine in the cytosol. coproporphyrinogen-III:S-adenosyl-L-methionine (EC 1.3.99.22), no gene assigned.
- Protoporphyrin + Fe2+ => Heme + 2 H+ in the cytosol. Protoporphyrin ferro-lyase (EC 4.99.1.1), no gene assigned.
- 5-Aminolevulinate <=> L-Glutamate1-semialdehyde in the cytosol. (S)-4-Amino-5-oxopentanoate 4,5-aminomutase (EC 5.4.3.8), no gene assigned.
- NADPH + H+ + L-Glutamyl-tRNA-Glu <=> NADP + L-Glutamate1-semialdehyde + tRNA-Glu in the cytosol. L-glutamate-semialdehyde: NADP+ (EC 1.2.1.70), no gene assigned.
- ATP + L-Glutamate + H+ + tRNA-Glu => PPi + AMP + L-Glutamyl-tRNA-Glu in the cytosol. L-Glutamate:tRNA(Glu) ligase (AMP-forming) (EC 6.1.1.17, 6.1.1.24), no gene assigned.
- Nicotinate ribonucleotide + Dimethylbenzimidazole <=> H+ + Niacin + alpha-Ribazole 5'-phosphate in the cytosol. Nicotinate-nucleotide:dimethylbenzimidazole (EC 2.4.2.21), no gene assigned.
- H2O + alpha-Ribazole 5'-phosphate => Phosphate + H+ + alpha-Ribazole in the cytosol. alpha-ribazole 5-phosphate phosphatase (EC 3.1.3.73), no gene assigned.
- 4 H+ + UroporphyrinogenI <=> 4 CO2 + CoproporphyrinogenI in the cytosol. Uroporphyrinogen I carboxy-lyase (EC 4.1.1.37), no gene assigned.
- ADP + H+ + Adenosyl cobinamide phosphate => ATP + Adenosyl cobinamide in the cytosol. Adenosyl cobinamide kinase (EC 2.7.1.156), no gene assigned.
- Triphosphate + Adenosyl cobinamide => ATP + Cobinamide in the cytosol. ATP:cobinamide Cobeta-adenosyltransferase (EC 2.5.1.17), no gene assigned.
- GTP + H+ + Adenosyl cobinamide phosphate <=> PPi + Adenosylcobinamide-GDP in the cytosol. Adenosyl cobinamide phosphate guanyltransferase (EC 2.7.7.62), no gene assigned.
- GDP + H+ + Adenosyl cobinamide phosphate => GTP + Adenosyl cobinamide in the cytosol. rxn04413 (EC 2.7.1.156), no gene assigned.
- ATP + Cbl <=> Calomide + Triphosphate in the cytosol. cob(I)alamin adenosyltransferase (EC 2.5.1.17), no gene assigned.
- Triphosphate + Adenosyl cobyrinate diamide => ATP + Cob(I)yrinate diamide in the cytosol. ATP:cob(I)yrinic acid-a,c-diamide Cobeta-adenosyltransferase (EC 2.5.1.17), no gene assigned.
- H2O + ATP + Co2+ + Hydrogenobyrinate diamide <=> ADP + Phosphate + 2 H+ + Cob(II)yrinate diamide in the cytosol. cobaltochelatase (EC 6.6.1.2), no gene assigned.
- S-Adenosyl-L-methionine + H+ + Precorrin 2 <=> S-Adenosyl-homocysteine + Precorrin 3A in the cytosol. S-Adenosyl-L-methionine:precorrin-4 C20-methyltransferase (EC 2.1.1.130), no gene assigned.
- 2 S-Adenosyl-L-methionine + Precorrin 6B <=> CO2 + 2 S-Adenosyl-homocysteine + 2 H+ + Precorrin 8 in the cytosol. S-Adenosyl-L-methionine:1-precorrin-6Y C5,15-methyltransferase (EC 2.1.1.132), no gene assigned.
- S-Adenosyl-L-methionine + Precorrin 4 <=> S-Adenosyl-homocysteine + H+ + Precorrin 5 in the cytosol. S-adenosyl-L-methionine:precorrin-4 C11 methyltransferase (EC 2.1.1.133), no gene assigned.
- S-Adenosyl-L-methionine + Cobalt-precorrin 4 <=> S-Adenosyl-homocysteine + Cobalt-precorrin 5 in the cytosol. cobalt-precorrin-4 methyltransferase (EC 2.1.1.133), no gene assigned.
- S-Adenosyl-homocysteine + H+ + Cobalt-precorrin 6 => S-Adenosyl-L-methionine + Cobalt-precorrin 5B in the cytosol. rxn07587 (EC 2.1.1.195), no gene assigned.
- S-Adenosyl-L-methionine + Cobalt-precorrin 2 <=> S-Adenosyl-homocysteine + Cobalt-factor III in the cytosol. S-adenosyl-L-methionine:cobalt-factor-II C20-methyltransferase (EC 2.1.1.151), no gene assigned.